TCA cycle in Devosia crocina IPL20
Subsystem of EMBL GEMs Devosia crocina IPL20, a genome-scale metabolic model of Devosia crocina IPL20. It holds 3 reactions and 4 genes.
The model file names no subsystems; reactions are grouped by the subsystem or pathway that their identifiers have in BiGG, VMH, KEGG or MetaCyc, so a group may be only a fragment of its pathway.

- ATP + Bicarbonate + Pyruvate → ADP + H+ + Oxaloacetate + Phosphate in the cytosol. Pyruvate carboxylase (EC 6.4.1.1), encoded by WP_092425534.1.
- NAD+ + Dihydrolipoamide → H+ + NADH + Lipoamide in the cytosol. Pyruvate dehydrogenase (dihydrolipoamide dehydrogenase) reversible (EC 1.8.1.4), encoded by WP_092420972.1 or WP_092422892.1.
- 2-Oxoglutarate + H+ + Lipoamide ⇌ CO2 + S Succinyldihydrolipoamide in the cytosol. Oxoglutarate dehydrogenase (lipoamide) (EC 1.2.4.2), encoded by WP_092420958.1.

Genes: WP_092420958.1, WP_092425534.1, WP_092420972.1, WP_092422892.1